Organism: Brassica rapa
Source: MapMan bin assignment (PLAZA 5.0)

Genes assigned to this bin (2):
- BraA04t17520Z
- BraA09t41006Z

MapMan bin: Protein biosynthesis > translation initiation > Pre-Initiation Complex (PIC) module > eIF3 mRNA-to-PIC binding complex > component eIF3b
Identifier: 17.4.1.3.2
Parent bin: Protein biosynthesis > translation initiation > Pre-Initiation Complex (PIC) module > eIF3 mRNA-to-PIC binding complex
